AMP biosynthesis via de novo pathway in Rhizobacter gummiphilus

Class: Purine metabolism. Proteins placed by automatic annotation (unreviewed entries).

Sub-pathway: AMP from IMP
Step 1 of 2: adenylosuccinate synthase (EC 6.3.4.4). Genes: purA (A4W93_12940, A0A1W6L979)
  IMP + L-aspartate + GTP = N(6)-(1,2-dicarboxyethyl)-AMP + GDP + phosphate + 2 H(+) [RHEA:15753]
Step 2 of 2: adenylosuccinate lyase (EC 4.3.2.2). Genes: A4W93_02255 (A0A1W6L3H5)
  N(6)-(1,2-dicarboxyethyl)-AMP = fumarate + AMP [RHEA:16853]
  (2S)-2-[5-amino-1-(5-phospho-beta-D-ribosyl)imidazole-4-carboxamido]succinate = 5-amino-1-(5-phospho-beta-D-ribosyl)imidazole-4-carboxamide + fumarate [RHEA:23920]
